Organism: Salinicola socius. Proteins placed by automatic annotation (unreviewed entries).

Sub-pathway: sn-glycerol 3-phosphate from glycerol
Step 1 of 1: glycerol kinase (EC 2.7.1.30). Genes: glpK (BTW07_15385, A0A1Q8SP96)
  glycerol + ATP = sn-glycerol 3-phosphate + ADP + H(+) [RHEA:21644]

Pathway: glycerol degradation via glycerol kinase pathway (polyol metabolism) in Salinicola socius.
